Organism: Lonicera japonica
Source: MapMan bin assignment (PLAZA 5.0)

Genes assigned to this bin (2):
- Lj7C641G12
- Lj8A70T41

MapMan bin: Vesicle trafficking > post-Golgi trafficking > target membrane fusion > membrane fusion complexes > Qa-type SNARE components > SYP3-group component
Identifier: 22.3.5.1.1.3
Parent bin: Vesicle trafficking > post-Golgi trafficking > target membrane fusion > membrane fusion complexes > Qa-type SNARE components
